UMP biosynthesis via de novo pathway in Rufibacter hautae

Class: Pyrimidine metabolism. Proteins placed by automatic annotation (unreviewed entries).

Sub-pathway: (S)-dihydroorotate from bicarbonate
Step 1 of 3: carbamoyl-phosphate synthase (glutamine-hydrolyzing) (EC 6.3.5.5); glutaminase (EC 3.5.1.2). Genes: carA (FOA19_17805, A0A5B6T8E6)
  hydrogencarbonate + L-glutamine + 2 ATP + H2O = carbamoyl phosphate + L-glutamate + 2 ADP + phosphate + 2 H(+) [RHEA:18633]
  L-glutamine + H2O = L-glutamate + NH4(+) [RHEA:15889]
Step 2 of 3: aspartate carbamoyltransferase (EC 2.1.3.2). Genes: pyrB (FOA19_18670, A0A5B6T8C8)
  carbamoyl phosphate + L-aspartate = N-carbamoyl-L-aspartate + phosphate + H(+) [RHEA:20013]

Sub-pathway: orotate from (S)-dihydroorotate (quinone route)
Step 1 of 1: dihydroorotate dehydrogenase (quinone) (EC 1.3.5.2). Genes: pyrD (FOA19_02010, A0A5B6TJE5)
  (S)-dihydroorotate + a quinone = orotate + a quinol [RHEA:30187]

Sub-pathway: UMP from orotate
Step 1 of 2: orotate phosphoribosyltransferase (EC 2.4.2.10). Genes: pyrE (FOA19_14785, A0A5B6TDG0)
  orotidine 5'-phosphate + diphosphate = orotate + 5-phospho-alpha-D-ribose 1-diphosphate [RHEA:10380]
Step 2 of 2: orotidine-5'-phosphate decarboxylase (EC 4.1.1.23). Genes: pyrF (FOA19_01995, A0A5B6TFT4)
  orotidine 5'-phosphate + H(+) = UMP + CO2 [RHEA:11596]
